One subsystem of Pfreii (Penicillium-GEMs), a genome-scale metabolic model of Penicillium freii: 3 reactions and 5 genes.
The model file names no subsystems; reactions are grouped by the subsystem or pathway that their identifiers have in BiGG, VMH, KEGG or MetaCyc, so a group may be only a fragment of its pathway.

1. no name ENZRXN3O-91
   a 5,10-methylene-tetrahydrofolate + H2O + 3-methyl-2-oxobutanoate => a tetrahydrofolate + 2-dehydropantoate
   Genes: KUM62437.1 or KUM65890.1

2. no name 2-DEHYDROPANTOATE-REDUCT-ENZRXN
   NADPH + 2-dehydropantoate + H+ (PROTON_CCO-CYTOSOL) => NADP+ + (R)-pantoate
   Genes: KUM64877.1 or KUM61545.1

3. no name ENZRXN3O-1252
   beta-alanine + (R)-pantoate + ATP (ATP_CCO-CYTOSOL) => H+ (PROTON_CCO-CYTOSOL) + AMP + (R)-pantothenate + diphosphate
   Genes: KUM62774.1

Subsystem: phosphopantothenate biosynthesis I